One subsystem of EMBL GEMs Legionella oakridgensis ATCC 33761 DSM 21215 ATCC 33761 DSM 21215 OR 10, a genome-scale metabolic model of Legionella oakridgensis ATCC 33761 DSM 21215 ATCC 33761 DSM 21215 OR 10: 9 reactions and 9 genes.
The model file names no subsystems; reactions are grouped by the subsystem or pathway that their identifiers have in BiGG, VMH, KEGG or MetaCyc, so a group may be only a fragment of its pathway.

1. Glucose 6-phosphate dehydrogenase, EC 1.1.1.49
   D-Glucose 6-phosphate + Nicotinamide adenine dinucleotide phosphate <-> 6-phospho-D-glucono-1,5-lactone + H+ + Nicotinamide adenine dinucleotide phosphate - reduced  (cytosol)
   Genes: WP_025385852.1

2. 6-phosphogluconolactonase, EC 3.1.1.31
   6-phospho-D-glucono-1,5-lactone + H2O -> 6-Phospho-D-gluconate + H+  (cytosol)
   Genes: WP_025385851.1

3. 6-phosphogluconate dehydratase, EC 4.2.1.12
   6-Phospho-D-gluconate -> 2-Dehydro-3-deoxy-D-gluconate 6-phosphate + H2O  (cytosol)
   Genes: WP_025385850.1

4. 2-dehydro-3-deoxy-phosphogluconate aldolase, EC 4.1.2.55
   2-Dehydro-3-deoxy-D-gluconate 6-phosphate -> Glyceraldehyde 3-phosphate + Pyruvate  (cytosol)
   Genes: WP_025385442.1 or WP_025385848.1

5. Transketolase, EC 2.2.1.1
   Alpha-D-Ribose 5-phosphate + D-Xylulose 5-phosphate <-> Glyceraldehyde 3-phosphate + Sedoheptulose 7-phosphate  (cytosol)
   Genes: WP_025384737.1

6. Transketolase, EC 2.2.1.1
   D-Erythrose 4-phosphate + D-Xylulose 5-phosphate <-> D-Fructose 6-phosphate + Glyceraldehyde 3-phosphate  (cytosol)
   Genes: WP_025384737.1

7. Glucose 6 phosphate isomerase, EC 5.3.1.9
   D-Glucose 6-phosphate <-> Beta D glucose 6 phosphate  (cytosol)
   Genes: WP_025385388.1

8. Ribose-5-phosphate isomerase, EC 5.3.1.6
   Alpha-D-Ribose 5-phosphate <-> D-Ribulose 5-phosphate  (cytosol)
   Genes: WP_025384698.1

9. Ribulose 5-phosphate 3-epimerase, EC 5.1.3.1
   D-Ribulose 5-phosphate <-> D-Xylulose 5-phosphate  (cytosol)
   Genes: WP_025385990.1

Subsystem: Pentose phosphate pathway